4-amino-4-deoxy-beta-L-arabinose-lipid A biosynthesis in Hafnia alvei FB1

Class: Lipopolysaccharide metabolism. Proteins placed by automatic annotation (unreviewed entries).

Other members. Genes: arnT (AT03_10635, A0A097R234)
